GLIS3: predicted functional interactions
Reactome functional interaction network. Organism: Homo sapiens.

GLIS3 has a predicted functional interaction (classifier score) with ESRRG (0.90), GLIS1 (0.91), HIVEP2 (0.89), KLF7 (0.89), MTF1 (0.89), NFATC2 (0.90), NOBOX (0.90), OVOL1 (0.89), PLAG1 (0.89), ZNF266 (0.89), ZSCAN1 (0.89), ZSCAN26 (0.89).